Peptidoglycan biosynthesis in Chelatococcus asaccharovorans

Class: Cell wall biogenesis. Proteins placed by automatic annotation (unreviewed entries).

Member: D-alanine--D-alanine ligase (EC 6.3.2.4). Genes: ddl (C7450_109229, A0A2V3U148)
  2 D-alanine + ATP = D-alanyl-D-alanine + ADP + phosphate + H(+) [RHEA:11224]
Member: UDP-N-acetylmuramate dehydrogenase (EC 1.3.1.98). Genes: murB (C7450_109228, A0A2V3U2L1)
  UDP-N-acetyl-alpha-D-muramate + NADP(+) = UDP-N-acetyl-3-O-(1-carboxyvinyl)-alpha-D-glucosamine + NADPH + H(+) [RHEA:12248]
Member: glutamate racemase (EC 5.1.1.3). Genes: murI (C7450_11475, A0A2V3TX60)
  L-glutamate = D-glutamate [RHEA:12813]
Member: UDP-N-acetylmuramoyl-L-alanine--D-glutamate ligase (EC 6.3.2.9). Genes: murD (C7450_109224, A0A2V3U1Z0)
  UDP-N-acetyl-alpha-D-muramoyl-L-alanine + D-glutamate + ATP = UDP-N-acetyl-alpha-D-muramoyl-L-alanyl-D-glutamate + ADP + phosphate + H(+) [RHEA:16429]
Member: UDP-N-acetylglucosamine 1-carboxyvinyltransferase (EC 2.5.1.7). Genes: murA (C7450_104223, A0A2V3U8Z2), murA (C7450_111227, A0A2V3U9M0)
  phosphoenolpyruvate + UDP-N-acetyl-alpha-D-glucosamine = UDP-N-acetyl-3-O-(1-carboxyvinyl)-alpha-D-glucosamine + phosphate [RHEA:18681]
Member: UDP-N-acetylmuramate--L-alanine ligase (EC 6.3.2.8). Genes: murC (C7450_109227, A0A2V3U0I5)
  UDP-N-acetyl-alpha-D-muramate + L-alanine + ATP = UDP-N-acetyl-alpha-D-muramoyl-L-alanine + ADP + phosphate + H(+) [RHEA:23372]
Member: UDP-N-acetylmuramoyl-L-alanyl-D-glutamate--2,6-diaminopimelate ligase (EC 6.3.2.13). Genes: murE (C7450_109220, A0A2V3U1T6)
  UDP-N-acetyl-alpha-D-muramoyl-L-alanyl-D-glutamate + meso-2,6-diaminopimelate + ATP = UDP-N-acetyl-alpha-D-muramoyl-L-alanyl-gamma-D-glutamyl-meso-2,6-diaminopimelate + ADP + phosphate + H(+) [RHEA:23676]
Member: peptidoglycan glycosyltransferase (EC 2.4.99.28). Genes: C7450_10836 (A0A2V3U1B6), C7450_10878 (A0A2V3U211), C7450_105315 (A0A2V3U851), C7450_103409 (A0A2V3UCM3), mtgA (C7450_101702, A0A2V3UHU6)
  [GlcNAc-(1->4)-Mur2Ac(oyl-L-Ala-gamma-D-Glu-L-Lys-D-Ala-D-Ala)](n)-di-trans,octa-cis-undecaprenyl diphosphate + beta-D-GlcNAc-(1->4)-Mur2Ac(oyl-L-Ala-gamma-D-Glu-L-Lys-D-Ala-D-Ala)-di-trans,octa-cis-undecaprenyl diphosphate = [GlcNAc-(1->4)-Mur2Ac(oyl-L-Ala-gamma-D-Glu-L-Lys-D-Ala-D-Ala)](n+1)-di-trans,octa-cis-undecaprenyl diphosphate + di-trans,octa-cis-undecaprenyl diphosphate + H(+) [RHEA:23708]
Member: UDP-N-acetylmuramoyl-tripeptide--D-alanyl-D-alanine ligase (EC 6.3.2.10). Genes: murF (C7450_109221, A0A2V3U133)
  D-alanyl-D-alanine + UDP-N-acetyl-alpha-D-muramoyl-L-alanyl-gamma-D-glutamyl-meso-2,6-diaminopimelate + ATP = UDP-N-acetyl-alpha-D-muramoyl-L-alanyl-gamma-D-glutamyl-meso-2,6-diaminopimeloyl-D-alanyl-D-alanine + ADP + phosphate + H(+) [RHEA:28374]
Member: phospho-N-acetylmuramoyl-pentapeptide-transferase (EC 2.7.8.13). Genes: mraY (C7450_109222, A0A2V3UBT7)
  UDP-N-acetyl-alpha-D-muramoyl-L-alanyl-gamma-D-glutamyl-meso-2,6-diaminopimeloyl-D-alanyl-D-alanine + di-trans,octa-cis-undecaprenyl phosphate = di-trans,octa-cis-undecaprenyl diphospho-N-acetyl-alpha-D-muramoyl-L-alanyl-D-glutamyl-meso-2,6-diaminopimeloyl-D-alanyl-D-alanine + UMP [RHEA:28386]
Member: undecaprenyldiphospho-muramoylpentapeptide beta-N-acetylglucosaminyltransferase (EC 2.4.1.227). Genes: murG (C7450_109226, A0A2V3U0I6)
  di-trans,octa-cis-undecaprenyl diphospho-N-acetyl-alpha-D-muramoyl-L-alanyl-D-glutamyl-meso-2,6-diaminopimeloyl-D-alanyl-D-alanine + UDP-N-acetyl-alpha-D-glucosamine = di-trans,octa-cis-undecaprenyl diphospho-[N-acetyl-alpha-D-glucosaminyl-(1->4)]-N-acetyl-alpha-D-muramoyl-L-alanyl-D-glutamyl-meso-2,6-diaminopimeloyl-D-alanyl-D-alanine + UDP + H(+) [RHEA:31227]
Other members. Genes: C7450_12711 (A0A2V3TS07), C7450_11755 (A0A2V3TUA4), C7450_10834 (A0A2V3U1J7), C7450_108166 (A0A2V3U1Q6), murJ (C7450_10852, A0A2V3U245), C7450_108306 (A0A2V3U3L2), C7450_107444 (A0A2V3U407), C7450_106138 (A0A2V3U568), C7450_105151 (A0A2V3U6E8), murJ (C7450_105227, A0A2V3U7P7), C7450_103246 (A0A2V3UC68), C7450_103483 (A0A2V3UCK5), C7450_102217 (A0A2V3UDJ3), C7450_10116 (A0A2V3UFW5), C7450_101691 (A0A2V3UI09)
